RNA biosynthesis > DNA-dependent RNA polymerase (Pol) complexes > Pol I-V shared regulatory components > subunit 4
Arabidopsis thaliana, MapMan bin assignment (PLAZA 5.0)

Identifier: 15.1.6.2
Parent bin: RNA biosynthesis > DNA-dependent RNA polymerase (Pol) complexes > Pol I-V shared regulatory components

Genes assigned to this bin (1):
- NRPB4 (RNA polymerase II, Rpb4, core protein)
